# O-Antigen nucleotide sugar biosynthesis - Jiella pelagia
KEGG pathway jie00541
Organism: Jiella pelagia (Prokaryotes > Bacteria > Alphaproteobacteria > Jiella)
The steps and any description are KEGG's general ones. This genome's genes are matched to them by orthology.
Only part of this genome's gene assignments is listed here.
Class: Metabolism > Glycan biosynthesis and metabolism

## dTDP-L-Rha biosynthesis, Glc-1P => dTDP-L-Rha (module M00793, partly present)
(1) D-Glucose 1-phosphate => dTDP-glucose. Reaction R02328.
(2) dTDP-glucose => dTDP-4-oxo-6-deoxy-D-glucose. dTDP-glucose <=> dTDP-4-oxo-6-deoxy-D-glucose + H2O (R06513, EC 4.2.1.46). Catalysed by dTDP-glucose 4,6-dehydratase: rfbB (OH818_08255).
(3) dTDP-4-oxo-6-deoxy-D-glucose <=> dTDP-4-dehydro-beta-L-rhamnose (R06514, EC 5.1.3.13). Catalysed by dTDP-4-dehydrorhamnose 3,5-epimerase: rfbC (OH818_08260), rfbC (OH818_12645).
(4) dTDP-4-dehydro-beta-L-rhamnose => dTDP-L-rhamnose. dTDP-L-rhamnose + NADP+ <=> dTDP-4-dehydro-beta-L-rhamnose + NADPH + H+ (R02777, EC 1.1.1.133). Catalysed by dTDP-4-dehydrorhamnose reductase: rfbD (OH818_08250).

## Further reactions
* UDP-glucose => UDP-glucuronate. UDP-glucose + H2O + 2 NAD+ <=> UDP-glucuronate + 2 NADH + 2 H+ (R00286, EC 1.1.1.22). Catalysed by UDPglucose 6-dehydrogenase: OH818_27755.
* CDP-glucose => CDP-4-dehydro-6-deoxy-D-glucose. CDP-glucose <=> CDP-4-dehydro-6-deoxy-D-glucose + H2O (R02426, EC 4.2.1.45). Catalysed by CDP-glucose 4,6-dehydratase: rfbG (OH818_12650).
* UDP-N-acetyl-alpha-D-glucosamine => UDP-N-acetyl-2-amino-2-deoxy-D-glucuronate. UDP-N-acetyl-alpha-D-glucosamine + 2 NAD+ + H2O <=> UDP-N-acetyl-2-amino-2-deoxy-D-glucuronate + 2 NADH + 2 H+ (R00421, EC 1.1.1.136). Catalysed by UDP-N-acetyl-D-glucosamine dehydrogenase: OH818_26270.
* D-Arabinose 5-phosphate => 3-Deoxy-D-manno-octulosonate 8-phosphate. 3-Deoxy-D-manno-octulosonate 8-phosphate + Orthophosphate <=> Phosphoenolpyruvate + D-Arabinose 5-phosphate + H2O (R03254, EC 2.5.1.55). Catalysed by 2-dehydro-3-deoxyphosphooctonate aldolase (KDO 8-P synthase): kdsA (OH818_08295).
* D-Mannose 1-phosphate <=> GDP-mannose. GTP + D-Mannose 1-phosphate <=> Diphosphate + GDP-mannose (R00885, EC 2.7.7.13). Catalysed by mannose-1-phosphate guanylyltransferase / mannose-6-phosphate isomerase: OH818_01280.
* D-Glucose 1-phosphate <=> UDP-glucose. UTP + D-Glucose 1-phosphate <=> Diphosphate + UDP-glucose (R00289, EC 2.7.7.9). Catalysed by UTP--glucose-1-phosphate uridylyltransferase: galU (OH818_07185).
* N-Acetyl-alpha-D-glucosamine 1-phosphate => UDP-N-acetyl-alpha-D-glucosamine. UTP + N-Acetyl-alpha-D-glucosamine 1-phosphate <=> Diphosphate + UDP-N-acetyl-alpha-D-glucosamine (R00416, EC 2.7.7.23). Catalysed by bifunctional UDP-N-acetylglucosamine pyrophosphorylase / glucosamine-1-phosphate N-acetyltransferase: glmU (OH818_05475).
